Underwater shoot and internode elongation

Organism: Pinus taeda
Source: Plant Reactome R-PTA-9030908; GO: response to water (GO:0009415)

Inferred computationally, by protein orthology, from the curated rice pathway; names of forms and residue numbers follow that pathway's proteins.

Part of: Response to submergence

Steps (the source gives no order):

(1) Binding of IPA1 and TBA1
Reaction: Homologues of IPA1 (SPL14) -> TB1:IPA1 (SPL14)
Compartment: nucleoplasm
Where:
  Homologues of IPA1 (SPL14) = any of PITA_000056085-RA, PITA_000011909-RA, PITA_000009195-RA, PITA_000011908-RA
  TB1:IPA1 (SPL14) = complex of Homologues of IPA1 (SPL14)

(2) Binding of SUB1C and SAB22
Reaction: Homologues of SUB1C + Homologues of SAB22 -> SUB1C:SAB22
Compartment: nucleoplasm
Where:
  Homologues of SUB1C = any of PITA_000019152-RA, PITA_000046396-RA, PITA_000042495-RA, PITA_000032677-RA, PITA_000056060-RA, PITA_000017105-RA, PITA_000053226-RA, PITA_000050759-RA, PITA_000028137-RA, PITA_000082311-RA, PITA_000075046-RA, PITA_000087886-RA, PITA_000018081-RA, PITA_000020660-RA, PITA_000017111-RA, PITA_000012057-RA, PITA_000057457-RA, PITA_000055773-RA, PITA_000050465-RA, PITA_000036611-RA, PITA_000030931-RA, PITA_000057048-RA, PITA_000018082-RA, PITA_000032676-RA, PITA_000031650-RA, PITA_000053527-RA, PITA_000044522-RA, PITA_000020659-RA, PITA_000023058-RA, PITA_000052338-RA, PITA_000010631-RA, PITA_000046833-RA, PITA_000019153-RA, PITA_000050412-RA, PITA_000076659-RA, PITA_000061006-RA, PITA_000093025-RA, PITA_000090338-RA, PITA_000017940-RA, PITA_000032316-RA, PITA_000042843-RA, PITA_000048673-RA, PITA_000034358-RA, PITA_000044521-RA, PITA_000031224-RA, PITA_000038114-RA, PITA_000087881-RA, PITA_000060866-RA, PITA_000073284-RA, PITA_000079131-RA, PITA_000044476-RA, PITA_000052911-RA, PITA_000056472-RA, PITA_000078872-RA, PITA_000019544-RA, PITA_000052818-RA, PITA_000019151-RA, PITA_000079484-RA, PITA_000045837-RA, PITA_000032950-RA, PITA_000083023-RA, PITA_000023381-RA, PITA_000086079-RA, PITA_000053513-RA, PITA_000002231-RA, PITA_000090748-RA, PITA_000002230-RA, PITA_000071988-RA, PITA_000018083-RA, PITA_000036257-RA, PITA_000090128-RA, PITA_000058452-RA, PITA_000032827-RA, PITA_000040100-RA, PITA_000058680-RA, PITA_000036612-RA, PITA_000025791-RA, PITA_000017106-RA, PITA_000001152-RA, PITA_000002232-RA, PITA_000050343-RA, PITA_000081933-RA, PITA_000056301-RA, PITA_000070431-RA, PITA_000061127-RA, PITA_000060199-RA, PITA_000088581-RA, PITA_000020590-RA, PITA_000046834-RA, PITA_000017112-RA, PITA_000036642-RA, PITA_000060853-RA, PITA_000080139-RA, PITA_000095328-RA, PITA_000068837-RA, PITA_000062811-RA, PITA_000010636-RA, PITA_000058219-RA, PITA_000091176-RA, PITA_000089293-RA, PITA_000025793-RA, PITA_000062824-RA, PITA_000010634-RA, PITA_000031709-RA, PITA_000012058-RA, PITA_000023294-RA, PITA_000051181-RA, PITA_000037211-RA, PITA_000094677-RA, PITA_000068485-RA, PITA_000068134-RA, PITA_000086941-RA, PITA_000019111-RA, PITA_000037814-RA, PITA_000076910-RA, PITA_000083558-RA, PITA_000069552-RA, PITA_000079130-RA, PITA_000090317-RA, PITA_000054061-RA, PITA_000034821-RA, PITA_000045714-RA, PITA_000055130-RA, PITA_000001145-RA, PITA_000059170-RA, PITA_000010628-RA
  Homologues of SAB22 = any of PITA_000094227-RA, PITA_000037108-RA, PITA_000073437-RA, PITA_000034389-RA
  SUB1C:SAB22 = complex of Homologues of SUB1C, Homologues of SAB22

Participating genes (134): PITA_000001145-RA, PITA_000001152-RA, PITA_000002230-RA, PITA_000002231-RA, PITA_000002232-RA, PITA_000009195-RA, PITA_000010628-RA, PITA_000010631-RA, PITA_000010634-RA, PITA_000010636-RA, PITA_000011908-RA, PITA_000011909-RA, PITA_000012057-RA, PITA_000012058-RA, PITA_000017105-RA, PITA_000017106-RA, PITA_000017111-RA, PITA_000017112-RA, PITA_000017940-RA, PITA_000018081-RA, PITA_000018082-RA, PITA_000018083-RA, PITA_000019111-RA, PITA_000019151-RA, PITA_000019152-RA, PITA_000019153-RA, PITA_000019544-RA, PITA_000020590-RA, PITA_000020659-RA, PITA_000020660-RA, PITA_000023058-RA, PITA_000023294-RA, PITA_000023381-RA, PITA_000025791-RA, PITA_000025793-RA, PITA_000028137-RA, PITA_000030931-RA, PITA_000031224-RA, PITA_000031650-RA, PITA_000031709-RA, PITA_000032316-RA, PITA_000032676-RA, PITA_000032677-RA, PITA_000032827-RA, PITA_000032950-RA, PITA_000034358-RA, PITA_000034389-RA, PITA_000034821-RA, PITA_000036257-RA, PITA_000036611-RA, PITA_000036612-RA, PITA_000036642-RA, PITA_000037108-RA, PITA_000037211-RA, PITA_000037814-RA, PITA_000038114-RA, PITA_000040100-RA, PITA_000042495-RA, PITA_000042843-RA, PITA_000044476-RA, PITA_000044521-RA, PITA_000044522-RA, PITA_000045714-RA, PITA_000045837-RA, PITA_000046396-RA, PITA_000046833-RA, PITA_000046834-RA, PITA_000048673-RA, PITA_000050343-RA, PITA_000050412-RA, PITA_000050465-RA, PITA_000050759-RA, PITA_000051181-RA, PITA_000052338-RA, PITA_000052818-RA, PITA_000052911-RA, PITA_000053226-RA, PITA_000053513-RA, PITA_000053527-RA, PITA_000054061-RA, PITA_000055130-RA, PITA_000055773-RA, PITA_000056060-RA, PITA_000056085-RA, PITA_000056301-RA, PITA_000056472-RA, PITA_000057048-RA, PITA_000057457-RA, PITA_000058219-RA, PITA_000058452-RA, PITA_000058680-RA, PITA_000059170-RA, PITA_000060199-RA, PITA_000060853-RA, PITA_000060866-RA, PITA_000061006-RA, PITA_000061127-RA, PITA_000062811-RA, PITA_000062824-RA, PITA_000068134-RA, PITA_000068485-RA, PITA_000068837-RA, PITA_000069552-RA, PITA_000070431-RA, PITA_000071988-RA, PITA_000073284-RA, PITA_000073437-RA, PITA_000075046-RA, PITA_000076659-RA, PITA_000076910-RA, PITA_000078872-RA, PITA_000079130-RA, PITA_000079131-RA, PITA_000079484-RA, PITA_000080139-RA, PITA_000081933-RA, PITA_000082311-RA, PITA_000083023-RA, PITA_000083558-RA, PITA_000086079-RA, PITA_000086941-RA, PITA_000087881-RA, PITA_000087886-RA, PITA_000088581-RA, PITA_000089293-RA, PITA_000090128-RA, PITA_000090317-RA, PITA_000090338-RA, PITA_000090748-RA, PITA_000091176-RA, PITA_000093025-RA, PITA_000094227-RA, PITA_000094677-RA, PITA_000095328-RA